Organism: Streptomyces melanosporofaciens. Proteins placed by automatic annotation (unreviewed entries).

Member: 6-carboxytetrahydropterin synthase (EC 4.1.2.50). Genes: SAMN04490356_0925 (A0A1H4KRY5), SAMN04490356_1027 (A0A1H4KXD7)
  7,8-dihydroneopterin 3'-triphosphate + H2O = 6-carboxy-5,6,7,8-tetrahydropterin + triphosphate + acetaldehyde + 2 H(+) [RHEA:27966]
Member: 7-carboxy-7-deazaguanine synthase (EC 4.3.99.3). Genes: queE (SAMN04490356_0924, A0A1H4KRG7)
  6-carboxy-5,6,7,8-tetrahydropterin + H(+) = 7-carboxy-7-carbaguanine + NH4(+) [RHEA:27974]

Pathway: 7-cyano-7-deazaguanine biosynthesis (purine metabolism) in Streptomyces melanosporofaciens.
